Complex: Predicted complex COMMD1-COMMD9-DUSP22-NRBF2
Organism: Homo sapiens
Complex Portal accession: CPX-26051

Components:
COMMD1 (COMM domain-containing protein 1, UniProt Q8N668)
NRBF2 (Nuclear receptor-binding factor 2, UniProt Q96F24)
DUSP22 (Dual specificity protein phosphatase 22, UniProt Q9NRW4)
COMMD9 (COMM domain-containing protein 9, UniProt Q9P000)

Evidence: machine learning method evidence used in automatic assertion (ECO:0008004)